A KEGG organism pathway
Organism: Chryseobacterium oranimense (Prokaryotes > Bacteria > Bacteroidota > Chryseobacterium)
The steps and any description are KEGG's general ones. This genome's genes are matched to them by orthology.

Interactions and regulation (reference wiring, genes placed by orthology):
- Key: -> activation, -| inhibition, => induced expression, =| repressed expression, --- binding, -+- dissociation, ..> indirect effect, -/- lost interaction, ... state change.
- N0B40_10265 [iscS] -> N0B40_15420 [TST]
- N0B40_10550 [moaD] --- N0B40_17275 [moeB]/N0B40_10520 [moeZR]
- N0B40_10550 [moaD] -> N0B40_10545 [MOCS2B]
- N0B40_10265 [iscS] -> N0B40_17275 [moeB]/N0B40_10520 [moeZR]

Genes:
- N0B40_10265: cysteine desulfurase [K04487; EC 2.8.1.7]
- N0B40_15420: sulfurtransferase [K01011; EC 2.8.1.1, 2.8.1.2]
- mnmA (N0B40_15795): tRNA 2-thiouridine(34) synthase MnmA [K00566; EC 2.8.1.13]
- N0B40_10545: molybdenum cofactor biosynthesis protein MoaE [K03635; EC 2.8.1.12]
- moaA (N0B40_10500): GTP 3',8-cyclase MoaA [K03639; EC 4.1.99.22]
- N0B40_10550: MoaD/ThiS family protein [K03636]
- N0B40_17275: HesA/MoeB/ThiF family protein [K21029; EC 2.7.7.80]
- N0B40_10520: HesA/MoeB/ThiF family protein [K21147; EC 2.7.7.80, 2.7.7.-, 2.8.1.11, 2.8.1.-]
- moaC (N0B40_10510): cyclic pyranopterin monophosphate synthase MoaC [K03637; EC 4.6.1.17]
- thiS (N0B40_17240): sulfur carrier protein ThiS [K03154]

Name of this pathway: Sulfur relay system - Chryseobacterium oranimense
KEGG pathway cora04122
Class: Genetic Information Processing > Folding, sorting and degradation

Ubiquitin and ubiquitin-like proteins (Ubls) are signalling messengers that control many cellular functions, such as cell proliferation, apoptosis, and DNA repair. It is suggested that Ub-protein modification evolved from prokaryotic sulfurtransfer systems. Molybdenum cofactor (Moco) and thiamin are sulfur-containing cofactors whose biosynthesis includes a key sulfur transfer step that uses unique sulfur carrier proteins, MoaD and ThiS. Ubiquitin, MoaD, and ThiS are all structurally related proteins whose C-termini are activated through adenylation by homologous E1-like enzymes. s2T biosynthesis may share similar chemistry with Moco and thiamin synthesis. In Saccharomyces cerevisiae, Urm1 and Uba4 function as part of a ubl protein conjugation system, though they have sequence homology to bacterial sulfur-transfer enzymes and the ability to function in sulfur transfer.
